L-leucine biosynthesis in Ornithinimicrobium pratense

Class: Amino-acid biosynthesis. Proteins placed by automatic annotation (unreviewed entries).

Sub-pathway: L-leucine from 3-methyl-2-oxobutanoate
Step 2 of 4: 3-isopropylmalate dehydratase (EC 4.2.1.33). Genes: leuD (FY030_02820, A0A5J6V269), leuC (FY030_02825, A0A5J6V3C9)
  (2R,3S)-3-isopropylmalate = (2S)-2-isopropylmalate [RHEA:32287]
Step 4 of 4: branched-chain-amino-acid transaminase (EC 2.6.1.42). Genes: FY030_03270 (A0A5J6V3I8)
  L-leucine + 2-oxoglutarate = 4-methyl-2-oxopentanoate + L-glutamate [RHEA:18321]
  L-valine + 2-oxoglutarate = 3-methyl-2-oxobutanoate + L-glutamate [RHEA:24813]
  L-isoleucine + 2-oxoglutarate = (S)-3-methyl-2-oxopentanoate + L-glutamate [RHEA:24801]
